Lysine biosynthesis - Corynebacterium jeddahense
KEGG pathway cjh00300
Organism: Corynebacterium jeddahense (Prokaryotes > Bacteria > Actinomycetota > Corynebacterium)
The steps and any description are KEGG's general ones. This genome's genes are matched to them by orthology.
Only part of this genome's gene assignments is listed here.
Class: Metabolism > Amino acid metabolism

[Lysine biosynthesis, succinyl-DAP pathway, aspartate => lysine (module M00016, complete in this genome)]
Step 1: L-Aspartate => 4-Phospho-L-aspartate. ATP + L-Aspartate <=> ADP + 4-Phospho-L-aspartate (R00480, EC 2.7.2.4). Catalysed by aspartate kinase: lysC (CJEDD_00740).
Step 2: 4-Phospho-L-aspartate => L-Aspartate 4-semialdehyde. L-Aspartate 4-semialdehyde + Orthophosphate + NADP+ <=> 4-Phospho-L-aspartate + NADPH + H+ (R02291, EC 1.2.1.11). Catalysed by aspartate-semialdehyde dehydrogenase: asd (CJEDD_00745).
Step 3: L-Aspartate 4-semialdehyde => (2S,4S)-4-Hydroxy-2,3,4,5-tetrahydrodipicolinate. L-Aspartate 4-semialdehyde + Pyruvate <=> (2S,4S)-4-Hydroxy-2,3,4,5-tetrahydrodipicolinate + H2O (R10147, EC 4.3.3.7). Catalysed by 4-hydroxy-tetrahydrodipicolinate synthase: dapA (CJEDD_07615).
Step 4: (2S,4S)-4-Hydroxy-2,3,4,5-tetrahydrodipicolinate => 2,3,4,5-Tetrahydrodipicolinate. 2,3,4,5-Tetrahydrodipicolinate + NAD+ + H2O <=> (2S,4S)-4-Hydroxy-2,3,4,5-tetrahydrodipicolinate + NADH + H+ (R04198, EC 1.17.1.8). Catalysed by 4-hydroxy-tetrahydrodipicolinate reductase: dapB (CJEDD_07625). Alternatively: 2,3,4,5-Tetrahydrodipicolinate + NADP+ + H2O <=> (2S,4S)-4-Hydroxy-2,3,4,5-tetrahydrodipicolinate + NADPH + H+ (R04199, EC 1.17.1.8). Catalysed by 4-hydroxy-tetrahydrodipicolinate reductase: dapB.
Step 5: 2,3,4,5-Tetrahydrodipicolinate => N-Succinyl-2-L-amino-6-oxoheptanedioate. Succinyl-CoA + 2,3,4,5-Tetrahydrodipicolinate + H2O <=> CoA + N-Succinyl-2-L-amino-6-oxoheptanedioate (R04365, EC 2.3.1.117). Catalysed by 2,3,4,5-tetrahydropyridine-2,6-dicarboxylate N-succinyltransferase: dapD1 (CJEDD_04925), dapD2 (CJEDD_04940).
Step 6: N-Succinyl-2-L-amino-6-oxoheptanedioate <=> N-Succinyl-LL-2,6-diaminoheptanedioate. N-Succinyl-LL-2,6-diaminoheptanedioate + 2-Oxoglutarate <=> N-Succinyl-2-L-amino-6-oxoheptanedioate + L-Glutamate (R04475, EC 2.6.1.17). Catalysed by acetylornithine/N-succinyldiaminopimelate aminotransferase: argD (CJEDD_06165).
Step 7: N-Succinyl-LL-2,6-diaminoheptanedioate => LL-2,6-Diaminoheptanedioate. N-Succinyl-LL-2,6-diaminoheptanedioate + H2O <=> Succinate + LL-2,6-Diaminoheptanedioate (R02734, EC 3.5.1.18). Catalysed by succinyl-diaminopimelate desuccinylase: dapE2 (CJEDD_04945).
Step 8: LL-2,6-Diaminoheptanedioate <=> meso-2,6-Diaminoheptanedioate (R02735, EC 5.1.1.7). Catalysed by diaminopimelate epimerase: dapF (CJEDD_07490).
Step 9: meso-2,6-Diaminoheptanedioate => L-Lysine. meso-2,6-Diaminoheptanedioate <=> L-Lysine + CO2 (R00451, EC 4.1.1.20). Catalysed by diaminopimelate decarboxylase: lysA1 (CJEDD_05430).

[Further reactions]
* meso-2,6-Diaminoheptanedioate => UDP-N-acetylmuramoyl-L-alanyl-gamma-D-glutamyl-meso-2,6-diaminopimelate. ATP + UDP-N-acetylmuramoyl-L-alanyl-D-glutamate + meso-2,6-Diaminoheptanedioate <=> ADP + Orthophosphate + UDP-N-acetylmuramoyl-L-alanyl-gamma-D-glutamyl-meso-2,6-diaminopimelate (R02788, EC 6.3.2.13). Catalysed by UDP-N-acetylmuramoyl-L-alanyl-D-glutamate--2,6-diaminopimelate ligase: murE (CJEDD_08270).
* UDP-N-acetylmuramoyl-L-alanyl-gamma-D-glutamyl-meso-2,6-diaminopimelate => UDP-N-acetylmuramoyl-L-alanyl-D-glutamyl-6-carboxy-L-lysyl-D-alanyl-D-alanine. ATP + UDP-N-acetylmuramoyl-L-alanyl-gamma-D-glutamyl-meso-2,6-diaminopimelate + D-Alanyl-D-alanine <=> ADP + Orthophosphate + UDP-N-acetylmuramoyl-L-alanyl-D-glutamyl-6-carboxy-L-lysyl-D-alanyl-D-alanine (R04617, EC 6.3.2.10). Catalysed by UDP-N-acetylmuramoyl-tripeptide--D-alanyl-D-alanine ligase: murF (CJEDD_08265).
* L-Homoserine <=> L-Aspartate 4-semialdehyde. L-Homoserine + NAD+ <=> L-Aspartate 4-semialdehyde + NADH + H+ (R01773, EC 1.1.1.3). Catalysed by homoserine dehydrogenase: hom (CJEDD_05435).
* L-Homoserine <=> L-Aspartate 4-semialdehyde. L-Homoserine + NADP+ <=> L-Aspartate 4-semialdehyde + NADPH + H+ (R01775, EC 1.1.1.3). Catalysed by homoserine dehydrogenase: hom.

[Modules complete in this genome]
* Lysine biosynthesis, succinyl-DAP pathway, aspartate => lysine (M00016)
